Organism: Chitinimonas arctica R3-44, genome GCF_007431345.1 (Betaproteobacteria); 15 of 15 orthologous groups of one pathway present.

- AccA, Acetyl-CoA carboxylase alpha subunit (COG0825; EC 6.4.1.2): FNU76_RS18565 (WP_144279575.1, 322 aa)
  hydrogencarbonate + acetyl-CoA + ATP = malonyl-CoA + ADP + phosphate + H(+)
- AccB, Biotin carboxyl carrier protein (COG0511): FNU76_RS14515 (WP_144278865.1, 156 aa)
- AccC, Biotin carboxylase (COG0439; EC 6.3.4.14): FNU76_RS03395 (WP_143856400.1, 419 aa), FNU76_RS05235 (WP_143856727.1, 423 aa), FNU76_RS14510 (WP_144278864.1, 450 aa)
  N(6)-biotinyl-L-lysyl-[protein] + hydrogencarbonate + ATP = N(6)-carboxybiotinyl-L-lysyl-[protein] + ADP + phosphate + H(+)
- AccD, Acetyl-CoA carboxylase beta subunit (COG0777; EC 6.4.1.2): FNU76_RS02625 (WP_143856262.1, 289 aa)
  hydrogencarbonate + acetyl-CoA + ATP = malonyl-CoA + ADP + phosphate + H(+)
- FabD, Malonyl CoA-acyl carrier protein transacylase (COG0331; EC 2.3.1.39): FNU76_RS16875 (WP_144279271.1, 308 aa), FNU76_RS21600 (WP_144280120.1, 409 aa)
  holo-[ACP] + malonyl-CoA = malonyl-[ACP] + CoA
- FabH, 3-oxoacyl-[acyl-carrier-protein] synthase III (COG0332; EC 2.3.1.41;EC 2.3.1.180): FNU76_RS06965 (WP_144277514.1, 371 aa), FNU76_RS16865 (WP_144279269.1, 319 aa)
  a fatty acyl-[ACP] + malonyl-[ACP] + H(+) = a 3-oxoacyl-[ACP] + holo-[ACP] + CO2; malonyl-[ACP] + acetyl-CoA + H(+) = 3-oxobutanoyl-[ACP] + CO2 + CoA
- FabG, 3-oxoacyl-[acyl-carrier-protein] reductase (COG1028; EC 1.1.1.100): FNU76_RS01055 (WP_143855973.1, 244 aa), FNU76_RS02170 (WP_143856177.1, 251 aa), FNU76_RS03890 (WP_308418608.1, 225 aa), FNU76_RS05625 (WP_143856793.1, 246 aa), FNU76_RS07190 (WP_144277557.1, 284 aa), FNU76_RS07470 (WP_144277609.1, 254 aa), FNU76_RS09630 (WP_144278001.1, 246 aa), FNU76_RS16350 (WP_144279178.1, 243 aa), FNU76_RS16560 (WP_144279214.1, 255 aa), FNU76_RS16885 (WP_144279273.1, 247 aa), FNU76_RS17675 (WP_144279413.1, 258 aa), FNU76_RS18240 (WP_144279516.1, 199 aa), FNU76_RS20220 (WP_144279878.1, 259 aa), FNU76_RS21550 (WP_144280111.1, 244 aa), FNU76_RS21635 (WP_144280126.1, 1646 aa)
  a (3R)-hydroxyacyl-[ACP] + NADP(+) = a 3-oxoacyl-[ACP] + NADPH + H(+)
- FabA, 3-hydroxymyristoyl/3-hydroxydecanoyl-[acyl carrier protein] dehydratase (COG0764; EC 4.2.1.59): FNU76_RS02040 (WP_223879193.1, 157 aa), FNU76_RS16410 (WP_144279186.1, 571 aa)
  a (3R)-hydroxyacyl-[ACP] = a (2E)-enoyl-[ACP] + H2O
- FabI, Enoyl-[acyl-carrier-protein] reductase (COG0623; EC 1.3.1.9): FNU76_RS04210 (WP_143856545.1, 255 aa), FNU76_RS17315 (WP_144279347.1, 260 aa)
  a 2,3-saturated acyl-[ACP] + NAD(+) = a (2E)-enoyl-[ACP] + NADH + H(+)
- FabB, 3-oxoacyl-[acyl-carrier-protein] synthase (COG0304; EC 2.3.1.41): FNU76_RS14780 (WP_144278912.1, 368 aa), FNU76_RS16360 (WP_308418563.1, 358 aa), FNU76_RS16895 (WP_144279275.1, 412 aa)
  a fatty acyl-[ACP] + malonyl-[ACP] + H(+) = a 3-oxoacyl-[ACP] + holo-[ACP] + CO2
- PaaJ, Acetyl-CoA acetyltransferase (COG0183; EC 2.3.1.9): FNU76_RS05675 (WP_143856802.1, 393 aa), FNU76_RS07385 (WP_144277593.1, 401 aa), FNU76_RS11190 (WP_144278276.1, 427 aa), FNU76_RS17735 (WP_144279423.1, 393 aa), FNU76_RS20565 (WP_144279933.1, 401 aa)
  2 acetyl-CoA = acetoacetyl-CoA + CoA
- FadB, 3-hydroxyacyl-CoA dehydrogenase (COG1250; EC 1.1.1.35): FNU76_RS07380 (WP_144277592.1, 706 aa), FNU76_RS20560 (WP_144279932.1, 789 aa), FNU76_RS21655 (WP_144280129.1, 283 aa)
  a (3S)-3-hydroxyacyl-CoA + NAD(+) = a 3-oxoacyl-CoA + NADH + H(+)
- CaiD, Enoyl-CoA hydratase/carnithine racemase (COG1024; EC 4.2.1.17;EC 4.2.1.149): FNU76_RS05710 (WP_143856809.1, 262 aa), FNU76_RS07380 (WP_144277592.1, 706 aa), FNU76_RS12285 (WP_144278470.1, 273 aa), FNU76_RS19670 (WP_144279776.1, 258 aa), FNU76_RS19675 (WP_144279777.1, 361 aa), FNU76_RS20560 (WP_144279932.1, 789 aa)
  (1) a 4-saturated-(3S)-3-hydroxyacyl-CoA = a (3E)-enoyl-CoA + H2O. (2) a (3S)-3-hydroxyacyl-CoA = a (2E)-enoyl-CoA + H2O; (R)-carnitinyl-CoA = crotonobetainyl-CoA + H2O
- CaiA, Acyl-CoA dehydrogenase (COG1960; EC 1.3.99.-): FNU76_RS05665 (WP_143856800.1, 387 aa), FNU76_RS05685 (WP_143856804.1, 379 aa), FNU76_RS06060 (WP_179958371.1, 575 aa), FNU76_RS06120 (WP_143856887.1, 390 aa), FNU76_RS07045 (WP_144277530.1, 392 aa), FNU76_RS07390 (WP_308418621.1, 378 aa), FNU76_RS17330 (WP_144279350.1, 594 aa), FNU76_RS20550 (WP_144279930.1, 816 aa), FNU76_RS21585 (WP_144280117.1, 379 aa)
- AcpP, Acyl carrier protein (COG0236): FNU76_RS03350 (WP_308418603.1, 4618 aa), FNU76_RS06150 (WP_143856893.1, 743 aa), FNU76_RS16420 (WP_144279188.1, 85 aa), FNU76_RS16425 (WP_144279189.1, 86 aa), FNU76_RS16890 (WP_144279274.1, 79 aa), FNU76_RS21625 (WP_144280124.1, 892 aa)

Pathway or system: Fatty acids biosynthesis.
